Solute transport > carrier-mediated transport > VIT family
Secale cereale, MapMan bin assignment (PLAZA 5.0)

Identifier: 24.2.12
Parent bin: Solute transport > carrier-mediated transport
Child terms with annotated genes: Solute transport > carrier-mediated transport > VIT family > metal cation transporter (VIT) (5); Solute transport > carrier-mediated transport > VIT family > metal cation transporter (MEB) (7); Solute transport > carrier-mediated transport > VIT family > iron cation transporter (VTL) (14)

Solute transport > carrier-mediated transport > VIT family > metal cation transporter (VIT) (5):
- GWHGASIY026016
- GWHGASIY030314
- GWHGASIY006355
- GWHGASIY040612
- GWHGASIY026080

Solute transport > carrier-mediated transport > VIT family > metal cation transporter (MEB) (7):
- GWHGASIY021020
- GWHGASIY022961
- GWHGASIY022958
- GWHGASIY022251
- GWHGASIY010934
- GWHGASIY022962
- GWHGASIY022972

Solute transport > carrier-mediated transport > VIT family > iron cation transporter (VTL) (14):
- GWHGASIY009840
- GWHGASIY009979
- GWHGASIY010215
- GWHGASIY010543
- GWHGASIY010544
- GWHGASIY010545
- GWHGASIY010595
- GWHGASIY010596
- GWHGASIY010597
- GWHGASIY012269
- GWHGASIY019184
- GWHGASIY019211
- GWHGASIY032366
- GWHGASIY036591
